Phosphatidylinositol phosphate biosynthesis in Nesterenkonia sandarakina

Class: Phospholipid metabolism. Proteins placed by automatic annotation (unreviewed entries).

Member. Genes: AVL63_05260 (A0A0W8ID94)
  a CDP-1,2-diacyl-sn-glycerol + 1D-myo-inositol 3-phosphate = a 1,2-diacyl-sn-glycero-3-phospho-(1D-myo-inositol-3-phosphate) + CMP + H(+) [RHEA:60504]
  1,2-di-(9Z-octadecenoyl)-sn-glycero-3-cytidine-5'-diphosphate + 1D-myo-inositol 3-phosphate = 1,2-di-(9Z-octadecenoyl)-sn-glycero-3-phospho-(1D-myo-inositol-3-phosphate) + CMP + H(+) [RHEA:61216]
